One subsystem of AGORA2 Sphingomonas paucimobilis HER1398, a genome-scale metabolic model of Sphingomonas paucimobilis HER1398, version 2.01: 8 reactions and 9 genes.

1. Acetylornithine deacetylase, reversible, EC 3.5.1.14, 3.5.1.16
   N(2)-acetyl-L-ornithine + Water ⇌ Acetate + Ornithine  (cytosol)
   Genes: g.210585.CDS.3236 or g.210585.CDS.4172

2. L Citrulline N5 carbamoyldihydrolase
   L-citrulline + Water + 2 proton ⇌ Carbon dioxide + Ammonium + Ornithine  (cytosol)
   Genes: g.210585.CDS.2136 or g.210585.CDS.1561

3. ornithine carbamoyltransferase, EC 2.1.3.3
   Carbamoyl phosphate + Ornithine ⇌ L-citrulline + proton + hydrogenphosphate  (cytosol)
   Genes: g.210585.CDS.3074

4. Ornithine Decarboxylase, EC 4.1.1.17
   proton + Ornithine → Carbon dioxide + Putrescine  (cytosol)
   Genes: g.210585.CDS.2545

5. N-acetyl-g-glutamyl-phosphate reductase, EC 1.2.1.38
   2-acetamido-5-oxopentanoate + Nicotinamide adenine dinucleotide phosphate + hydrogenphosphate ⇌ N-acetyl-L-gamma-glutamyl phosphate(3-) + proton + Nicotinamide adenine dinucleotide phosphate - reduced  (cytosol)
   Genes: g.210585.CDS.1158

6. Arginase, EC 3.5.3.1
   L-arginine + Water → Ornithine + Urea  (cytosol)
   Genes: g.210585.CDS.2554

7. L-Glutamate 5-Semialdehyde Dehydratase (Spontaneous)
   L-Glutamate 5-semialdehyde → 1-Pyrroline-5-carboxylate + Water + proton  (cytosol)

8. 2-Oxoglutaramate Amidohydrolase, EC 3.5.1.111, 3.5.1.3
   2-oxoglutaramate + Water → 2-Oxoglutarate + Ammonium  (cytosol)
   Genes: g.210585.CDS.3510

Subsystem: Urea cycle